Pathway: Riboflavin metabolism - Comamonas serinivorans
KEGG pathway cser00740
Organism: Comamonas serinivorans (Prokaryotes > Bacteria > Betaproteobacteria > Comamonas)
Genes are placed on KEGG's reference pathway by orthology. The organism may not use every step.
Class: Metabolism > Metabolism of cofactors and vitamins

Riboflavin biosynthesis, plants and bacteria, GTP => riboflavin/FMN/FAD (module M00125, complete in this genome)
1. GTP => 2,5-Diamino-6-(5-phospho-D-ribosylamino)pyrimidin-4(3H)-one. GTP + 4 H2O <=> Formate + 2,5-Diamino-6-(5-phospho-D-ribosylamino)pyrimidin-4(3H)-one + 2 Orthophosphate (R00425, EC 3.5.4.25). Catalysed by 3,4-dihydroxy 2-butanone 4-phosphate synthase / GTP cyclohydrolase II: CCO03_10620.
2. 2,5-Diamino-6-(5-phospho-D-ribosylamino)pyrimidin-4(3H)-one => 5-Amino-6-(5'-phosphoribosylamino)uracil. 2,5-Diamino-6-(5-phospho-D-ribosylamino)pyrimidin-4(3H)-one + H2O <=> 5-Amino-6-(5'-phosphoribosylamino)uracil + Ammonia (R03459, EC 3.5.4.26). Catalysed by diaminohydroxyphosphoribosylaminopyrimidine deaminase / 5-amino-6-(5-phosphoribosylamino)uracil reductase: CCO03_06050.
3. 5-Amino-6-(5'-phosphoribosylamino)uracil => 5-Amino-6-(5'-phospho-D-ribitylamino)uracil. 5-Amino-6-(5'-phospho-D-ribitylamino)uracil + NADP+ <=> 5-Amino-6-(5'-phosphoribosylamino)uracil + NADPH + H+ (R03458, EC 1.1.1.193). Catalysed by diaminohydroxyphosphoribosylaminopyrimidine deaminase / 5-amino-6-(5-phosphoribosylamino)uracil reductase: CCO03_06050.
4. 5-Amino-6-(5'-phospho-D-ribitylamino)uracil => 5-Amino-6-(1-D-ribitylamino)uracil. 5-Amino-6-(5'-phospho-D-ribitylamino)uracil + H2O <=> 5-Amino-6-(1-D-ribitylamino)uracil + Orthophosphate (R07280, EC 3.1.3.104). Catalysed by FMN hydrolase / 5-amino-6-(5-phospho-D-ribitylamino)uracil phosphatase: CCO03_06820.
5. New starting compound: D-Ribulose 5-phosphate => L-3,4-Dihydroxybutan-2-one 4-phosphate. D-Ribulose 5-phosphate <=> L-3,4-Dihydroxybutan-2-one 4-phosphate + Formate (R07281, EC 4.1.99.12). Catalysed by 3,4-dihydroxy 2-butanone 4-phosphate synthase / GTP cyclohydrolase II: CCO03_10620.
6. 5-Amino-6-(1-D-ribitylamino)uracil + L-3,4-Dihydroxybutan-2-one 4-phosphate => 6,7-Dimethyl-8-(D-ribityl)lumazine. 5-Amino-6-(1-D-ribitylamino)uracil + L-3,4-Dihydroxybutan-2-one 4-phosphate <=> 6,7-Dimethyl-8-(D-ribityl)lumazine + 2 H2O + Orthophosphate (R04457, EC 2.5.1.78). Catalysed by 6,7-dimethyl-8-ribityllumazine synthase: CCO03_10625, CCO03_16200.
7. 6,7-Dimethyl-8-(D-ribityl)lumazine => Riboflavin. 2 6,7-Dimethyl-8-(D-ribityl)lumazine <=> Riboflavin + 5-Amino-6-(1-D-ribitylamino)uracil (R00066, EC 2.5.1.9). Catalysed by riboflavin synthase: CCO03_10615.
8. Riboflavin => FMN. ATP + Riboflavin <=> ADP + FMN (R00549, EC 2.7.1.26). Catalysed by riboflavin kinase / FMN adenylyltransferase: CCO03_09000.
9. FMN => FAD. ATP + FMN <=> Diphosphate + FAD (R00161, EC 2.7.7.2). Catalysed by riboflavin kinase / FMN adenylyltransferase: CCO03_09000.

Further reactions
* FMN => Riboflavin. FMN + H2O <=> Riboflavin + Orthophosphate (R00548, EC 3.1.3.102, 3.1.3.2). Catalysed by acid phosphatase (class A): CCO03_04570; FMN hydrolase / 5-amino-6-(5-phospho-D-ribitylamino)uracil phosphatase: CCO03_06820.
* Reduced FMN => Dimethylbenzimidazole. Reduced FMN + Oxygen <=> Dimethylbenzimidazole + D-Erythrose 4-phosphate + H2O (R09083, EC 1.13.11.79). Catalysed by 5,6-dimethylbenzimidazole synthase: CCO03_13215.
* FMN => Reduced FMN. Reduced FMN + NADP+ <=> FMN + NADPH + H+ (R05706, EC 1.5.1.38). Catalysed by FMN reductase: CCO03_16115.
* Dimethylallyl diphosphate => Dimethylallyl phosphate. Dimethylallyl diphosphate + H2O <=> Dimethylallyl phosphate + Orthophosphate (R12896, EC 3.6.1.-). Catalysed by ADP-ribose diphosphatase: CCO03_05070.

Compounds on the reference map, across all species
FAD; GTP; FMN; D-Ribulose 5-phosphate; Dimethylallyl diphosphate; Riboflavin; Ribitol; Reduced riboflavin; 5-Amino-6-(5'-phosphoribosylamino)uracil; 2,5-Diamino-6-(5-phospho-D-ribosylamino)pyrimidin-4(3H)-one; FADH2; Prenol; Lumichrome; Reduced FMN; Dimethylbenzimidazole; 6,7-Dimethyl-8-(D-ribityl)lumazine; 5-Amino-6-(5'-phospho-D-ribitylamino)uracil; 5-Amino-6-(1-D-ribitylamino)uracil; 7-Hydroxy-6-methyl-8-ribityllumazine; L-3,4-Dihydroxybutan-2-one 4-phosphate; 2-Amino-5-formylamino-6-(5-phospho-D-ribosylamino)pyrimidin-4(3H)-one; 2,5-Diamino-6-(5-phospho-D-ribitylamino)pyrimidin-4(3H)-one; Dimethylallyl phosphate; Prenylated FMNH2

Modules complete in this genome
* Riboflavin biosynthesis, plants and bacteria, GTP => riboflavin/FMN/FAD (M00125)

Related pathways
* Pentose phosphate pathway; Pentose and glucuronate interconversions; Purine metabolism; Porphyrin metabolism; Terpenoid backbone biosynthesis
